Protoheme biosynthesis in Takifugu flavidus

Class: Porphyrin-containing compound metabolism. Proteins placed by automatic annotation (unreviewed entries).

Sub-pathway: protoheme from protoporphyrin-IX
Step 1 of 1: protoporphyrin ferrochelatase (EC 4.98.1.1). Genes: D4764_20G0009340 (A0A5C6NH42)
  heme b + 2 H(+) = protoporphyrin IX + Fe(2+) [RHEA:22584]
